Folate biosynthesis - Malania oleifera
KEGG pathway mof00790
Organism: Malania oleifera (Eukaryotes > Plants > Eudicots > Ximeniaceae)
The steps and any description are KEGG's general ones. This genome's genes are matched to them by orthology.
Class: Metabolism > Metabolism of cofactors and vitamins

[Tetrahydrofolate biosynthesis, GTP => THF (module M00126, complete in this genome)]
1) GTP => Formamidopyrimidine nucleoside triphosphate. GTP + H2O <=> Formamidopyrimidine nucleoside triphosphate (R00428, EC 3.5.4.16). Catalysed by GTP cyclohydrolase IA: 131155643.
2) Formamidopyrimidine nucleoside triphosphate => 2,5-Diaminopyrimidine nucleoside triphosphate. Formamidopyrimidine nucleoside triphosphate + H2O <=> 2,5-Diaminopyrimidine nucleoside triphosphate + Formate (R05046, EC 3.5.4.16). Catalysed by GTP cyclohydrolase IA: 131155643.
3) 2,5-Diaminopyrimidine nucleoside triphosphate <=> 2,5-Diamino-6-(5'-triphosphoryl-3',4'-trihydroxy-2'-oxopentyl)-amino-4-oxopyrimidine (R05048, EC 3.5.4.16). Catalysed by GTP cyclohydrolase IA: 131155643.
4) 2,5-Diamino-6-(5'-triphosphoryl-3',4'-trihydroxy-2'-oxopentyl)-amino-4-oxopyrimidine => 7,8-Dihydroneopterin 3'-triphosphate. 7,8-Dihydroneopterin 3'-triphosphate + H2O <=> 2,5-Diamino-6-(5'-triphosphoryl-3',4'-trihydroxy-2'-oxopentyl)-amino-4-oxopyrimidine (R04639, EC 3.5.4.16). Catalysed by GTP cyclohydrolase IA: 131155643.
5) 7,8-Dihydroneopterin 3'-triphosphate => Dihydroneopterin phosphate. Reaction R04638. No gene is listed for this step.
6) Dihydroneopterin phosphate => 7,8-Dihydroneopterin. Reaction R04621. No gene is listed for this step.
- Alternative to steps 5-6: 7,8-Dihydroneopterin 3'-triphosphate => 7,8-Dihydroneopterin. 7,8-Dihydroneopterin 3'-triphosphate + 3 H2O <=> 7,8-Dihydroneopterin + 3 Orthophosphate (R04620, EC 3.1.3.1). Catalysed by alkaline phosphatase D: 131162989.
7) 7,8-Dihydroneopterin => 6-(Hydroxymethyl)-7,8-dihydropterin. 7,8-Dihydroneopterin <=> Glycolaldehyde + 6-(Hydroxymethyl)-7,8-dihydropterin (R03504, EC 4.1.2.25). Catalysed by 7,8-dihydroneopterin aldolase/epimerase/oxygenase: 131149485.
8) 6-(Hydroxymethyl)-7,8-dihydropterin => 6-Hydroxymethyl-7,8-dihydropterin diphosphate. ATP + 6-(Hydroxymethyl)-7,8-dihydropterin <=> AMP + 6-Hydroxymethyl-7,8-dihydropterin diphosphate (R03503, EC 2.7.6.3). Catalysed by 2-amino-4-hydroxy-6-hydroxymethyldihydropteridine diphosphokinase / dihydropteroate synthase: 131154253.
9) From the product of step 7: 6-(Hydroxymethyl)-7,8-dihydropterin => Dihydropteroate. 6-(Hydroxymethyl)-7,8-dihydropterin + 4-Aminobenzoate <=> Dihydropteroate + H2O (R03066, EC 2.5.1.15). Catalysed by 2-amino-4-hydroxy-6-hydroxymethyldihydropteridine diphosphokinase / dihydropteroate synthase: 131154253.
10) From the product of step 8: 6-Hydroxymethyl-7,8-dihydropterin diphosphate => Dihydropteroate. 6-Hydroxymethyl-7,8-dihydropterin diphosphate + 4-Aminobenzoate <=> Diphosphate + Dihydropteroate (R03067, EC 2.5.1.15). Catalysed by 2-amino-4-hydroxy-6-hydroxymethyldihydropteridine diphosphokinase / dihydropteroate synthase: 131154253.
11) Dihydropteroate => Dihydrofolate. ATP + Dihydropteroate + L-Glutamate <=> ADP + Orthophosphate + Dihydrofolate (R02237, EC 6.3.2.12, 6.3.2.17). Catalysed by folylpolyglutamate synthase: 131152355, 131165930, 131167795; dihydrofolate synthase: 131145430.
12) Dihydrofolate <=> Tetrahydrofolate. Tetrahydrofolate + NAD+ <=> Dihydrofolate + NADH + H+ (R00936, EC 1.5.1.3). Catalysed by dihydrofolate reductase / thymidylate synthase: 131156495. Alternatively: Tetrahydrofolate + NADP+ <=> Dihydrofolate + NADPH + H+ (R00939, EC 1.5.1.3). Catalysed by dihydrofolate reductase / thymidylate synthase: 131156495.

[Molybdenum cofactor biosynthesis, GTP => molybdenum cofactor (module M00880, complete in this genome)]
1) GTP => (8S)-3',8-Cyclo-7,8-dihydroguanosine 5'-triphosphate. GTP + S-Adenosyl-L-methionine + Reduced acceptor <=> (8S)-3',8-Cyclo-7,8-dihydroguanosine 5'-triphosphate + 5'-Deoxyadenosine + L-Methionine + Acceptor (R09394, EC 4.1.99.22). Catalysed by GTP 3',8-cyclase: 131165090.
2) (8S)-3',8-Cyclo-7,8-dihydroguanosine 5'-triphosphate => Precursor Z. (8S)-3',8-Cyclo-7,8-dihydroguanosine 5'-triphosphate + H2O <=> Precursor Z + Diphosphate (R11372, EC 4.6.1.17). Catalysed by cyclic pyranopterin monophosphate synthase: 131166443.
3) Precursor Z => Molybdopterin. Precursor Z + 2 Thiocarboxy-[sulfur-carrier protein] <=> Molybdopterin + 2 Sulfur-carrier protein (R09395, EC 2.8.1.12). Catalysed by molybdopterin synthase catalytic subunit: 131149234.
4) Molybdopterin => Adenylated molybdopterin. ATP + Molybdopterin <=> Diphosphate + Adenylated molybdopterin (R09726, EC 2.7.7.75). Catalysed by gephyrin: 131147833.
5) Adenylated molybdopterin => Molybdoenzyme molybdenum cofactor. Adenylated molybdopterin + Molybdate <=> Molybdoenzyme molybdenum cofactor + AMP + H2O (R09735, EC 2.10.1.1). Catalysed by gephyrin: 131147833.

[Further reactions]
- GTP => 2,5-Diamino-6-(5-phospho-D-ribosylamino)pyrimidin-4(3H)-one. GTP + 4 H2O <=> Formate + 2,5-Diamino-6-(5-phospho-D-ribosylamino)pyrimidin-4(3H)-one + 2 Orthophosphate (R00425, EC 3.5.4.25). Catalysed by 3,4-dihydroxy 2-butanone 4-phosphate synthase / GTP cyclohydrolase II: 131149643, 131159568, 131163906.
- 7,8-Dihydroneopterin => 7,8-Dihydroxanthopterin. 7,8-Dihydroneopterin + Oxygen <=> 7,8-Dihydroxanthopterin + Formate + Glycolaldehyde (R11037, EC 1.13.11.81). Catalysed by 7,8-dihydroneopterin aldolase/epimerase/oxygenase: 131149485.
- 7,8-Dihydroneopterin <=> 7,8-Dihydromonapterin (R11073, EC 5.1.99.8). Catalysed by 7,8-dihydroneopterin aldolase/epimerase/oxygenase: 131149485.
- Dihydrofolate <=> Folate. Dihydrofolate + NAD+ <=> Folate + NADH + H+ (R02235, EC 1.5.1.3). Catalysed by dihydrofolate reductase / thymidylate synthase: 131156495.
- Folate => Tetrahydrofolate. Tetrahydrofolate + 2 NAD+ <=> Folate + 2 NADH + 2 H+ (R00937, EC 1.5.1.3). Catalysed by dihydrofolate reductase / thymidylate synthase: 131156495.
- Tetrahydrofolate <=> THF-L-glutamate. ATP + Tetrahydrofolate + L-Glutamate <=> ADP + Orthophosphate + THF-L-glutamate (R00942, EC 6.3.2.17). Catalysed by folylpolyglutamate synthase: 131152355, 131165930, 131167795.
- Folate => Tetrahydrofolate. Tetrahydrofolate + 2 NADP+ <=> Folate + 2 NADPH + 2 H+ (R00940, EC 1.5.1.3). Catalysed by dihydrofolate reductase / thymidylate synthase: 131156495.
- Dihydrofolate <=> Folate. Dihydrofolate + NADP+ <=> Folate + NADPH + H+ (R02236, EC 1.5.1.3). Catalysed by dihydrofolate reductase / thymidylate synthase: 131156495.
- 6-Pyruvoyltetrahydropterin => 6-Lactoyl-5,6,7,8-tetrahydropterin. 6-Lactoyl-5,6,7,8-tetrahydropterin + NADP+ <=> 6-Pyruvoyltetrahydropterin + NADPH + H+ (R04285, EC 1.1.1.184). Catalysed by carbonyl reductase 1: 131150502, 131159435.
- 4a-Hydroxytetrahydrobiopterin => Dihydrobiopterin. 4a-Hydroxytetrahydrobiopterin <=> Dihydrobiopterin + H2O (R04734, EC 4.2.1.96). Catalysed by 4a-hydroxytetrahydrobiopterin dehydratase: 131145193, 131160277.
- Sepiapterin => 7,8-Dihydrobiopterin. 7,8-Dihydrobiopterin + NADP+ <=> Sepiapterin + NADPH + H+ (R02975, EC 1.1.1.184). Catalysed by carbonyl reductase 1: 131150502, 131159435.
- Molybdoenzyme molybdenum cofactor => Thio-molybdenum cofactor. Molybdoenzyme molybdenum cofactor + L-Cysteine + Reduced acceptor + H+ <=> Thio-molybdenum cofactor + L-Alanine + H2O + Acceptor (R11583, EC 2.8.1.9). Catalysed by molybdenum cofactor sulfurtransferase: 131145143.
- Chorismate => 4-Amino-4-deoxychorismate. Chorismate + L-Glutamine <=> 4-Amino-4-deoxychorismate + L-Glutamate (R01716, EC 2.6.1.85). Catalysed by para-aminobenzoate synthetase: 131165636.
- 4-Amino-4-deoxychorismate => 4-Aminobenzoate. 4-Amino-4-deoxychorismate <=> 4-Aminobenzoate + Pyruvate (R05553, EC 4.1.3.38). Catalysed by 4-amino-4-deoxychorismate lyase: 131144563, 131147150, 131150575.
- THF-polyglutamate <=> THF-polyglutamate. ATP + THF-polyglutamate(n) + L-Glutamate <=> ADP + Orthophosphate + THF-polyglutamate(n+1) (R04241, EC 6.3.2.17). Catalysed by folylpolyglutamate synthase: 131152355, 131165930, 131167795.
- THF-polyglutamate => Tetrahydrofolate. THF-polyglutamate + (n-1) H2O <=> Tetrahydrofolate + (n-1) L-Glutamate (R04242, EC 3.4.19.9). Catalysed by gamma-glutamyl hydrolase: 131151142.

[Other genes on the map]
- [EC:3.1.3.1]

[Modules complete in this genome]
- Tetrahydrofolate biosynthesis, GTP => THF (M00126)
- Molybdenum cofactor biosynthesis, GTP => molybdenum cofactor (M00880)
